guanosine deoxyribonucleotides de novo biosynthesis II

Organism: Bacillus subtilis 168
Source: BsubCyc 2.6
This pathway was predicted computationally in this organism.

Identifier: PWY-7222
Pathway class: Guanosine Deoxyribonucleotide De Novo Biosynthesis
Part of: superpathway of guanosine nucleotides de novo biosynthesis II
Linked pathways: GTP -> guanosine ribonucleotides de novo biosynthesis; GDP -> guanosine ribonucleotides de novo biosynthesis
Evidence: computational

Reactions in order:
1. GDP + a reduced thioredoxin => dGDP + an oxidized thioredoxin + H2O (EC 1.17.4.1; GDPREDUCT-RXN)
   no enzyme is linked to this step in the database
2. GDP + a reduced NrdH glutaredoxin-like protein => dGDP + an oxidized NrdH glutaredoxin-like protein + H2O (EC 1.17.4.1; RXN0-748)
   no enzyme is linked to this step in the database
3. dGDP + ATP => dGTP + ADP (EC 2.7.4.6; DGDPKIN-RXN)
   enzyme: nucleoside diphosphate kinase, encoded by ndk (BSU22730)
   follows step 1
4. GTP + a reduced flavodoxin => dGTP + an oxidized flavodoxin + H2O (EC 1.17.4.2; RXN0-746)
   no enzyme is linked to this step in the database

Genes (1): ndk
